L-serine biosynthesis in Moesziomyces aphidis

Class: Amino-acid biosynthesis. Proteins placed by automatic annotation (unreviewed entries).

Sub-pathway: L-serine from 3-phospho-D-glycerate
Step 2 of 3: phosphoserine transaminase (EC 2.6.1.52). Genes: PaG_00272 (W3VUM8)
  O-phospho-L-serine + 2-oxoglutarate = 3-phosphooxypyruvate + L-glutamate [RHEA:14329]
  4-(phosphooxy)-L-threonine + 2-oxoglutarate = (R)-3-hydroxy-2-oxo-4-phosphooxybutanoate + L-glutamate [RHEA:16573]
